Pyridoxine 5'-phosphate biosynthesis in Caulobacter vibrioides OR37

Class: Cofactor biosynthesis. Proteins placed by automatic annotation (unreviewed entries).

Sub-pathway: pyridoxine 5'-phosphate from D-erythrose 4-phosphate
Step 4 of 5: 4-hydroxythreonine-4-phosphate dehydrogenase (EC 1.1.1.262). Genes: pdxA (OR37_00079, R0EDR0)
  4-(phosphooxy)-L-threonine + NAD(+) = 3-amino-2-oxopropyl phosphate + CO2 + NADH [RHEA:32275]
Step 5 of 5: pyridoxine 5'-phosphate synthase (EC 2.6.99.2). Genes: pdxJ (OR37_02212, R0CZA9)
  3-amino-2-oxopropyl phosphate + 1-deoxy-D-xylulose 5-phosphate = pyridoxine 5'-phosphate + phosphate + 2 H2O + H(+) [RHEA:15265]
